A KEGG organism pathway
Organism: Stenotrophomonas pavanii (Prokaryotes > Bacteria > other Gammaproteobacteria > Stenotrophomonas)
Projected from a reference pathway through KEGG orthologs, so not all of it need apply to this organism.
Only part of this genome's gene assignments is listed here.

[Reactions]
  UDP-glucuronate <=> UDP-D-galacturonate (R01385, EC 5.1.3.6). Catalysed by UDP-glucuronate 4-epimerase: STNY_R41490.

Name of this pathway: Ascorbate and aldarate metabolism - Stenotrophomonas pavanii
KEGG pathway spaq00053
Class: Metabolism > Carbohydrate metabolism

[Modules complete in this genome]
  UDP-GlcA/GalA biosynthesis, UDP-Glc => UDP-GlcA => UDP-GalA (M00999)
